One subsystem of EMBL GEMs Aeromonas simiae CIP 107798, a genome-scale metabolic model of Aeromonas simiae CIP 107798: 57 reactions and 32 genes.
The model file names no subsystems; reactions are grouped by the subsystem or pathway that their identifiers have in BiGG, VMH, KEGG or MetaCyc, so a group may be only a fragment of its pathway.

reaction | equation | compartment | EC | gene rule | PMID
Acyl-CoA dehydrogenase (butanoyl-CoA) | Butanoyl-CoA + FAD ⇌ Crotonoyl-CoA + FADH2 | cytosol | 1.3.99.3 | WP_042044737.1 or WP_042045155.1 or WP_042045632.1 | -
3-hydroxyacyl-CoA dehydratase (3-hydroxybutanoyl-CoA) | (S)-3-Hydroxybutanoyl-CoA ⇌ Crotonoyl-CoA + H2O | cytosol | 4.2.1.55 | WP_042045857.1 or WP_042046328.1 or WP_042047437.1 | -
Acyl-CoA dehydrogenase (hexanoyl-CoA) | FAD + Hexanoyl-CoA (n-C6:0CoA) ⇌ FADH2 + Trans-Hex-2-enoyl-CoA | cytosol | 1.3.99.3 | WP_042044737.1 or WP_042045155.1 or WP_042045632.1 | -
3-hydroxyacyl-CoA dehydratase (3-hydroxyhexanoyl-CoA) | (S)-3-Hydroxyhexanoyl-CoA ⇌ H2O + Trans-Hex-2-enoyl-CoA | cytosol | 4.2.1.74 | WP_042045162.1 or WP_042045857.1 or WP_042046328.1 or WP_042047437.1 | -
Acyl-CoA dehydrogenase (octanoyl-CoA) | FAD + Octanoyl-CoA (n-C8:0CoA) ⇌ FADH2 + Trans-Oct-2-enoyl-CoA | cytosol | 1.3.99.3 | WP_042044737.1 or WP_042045632.1 | -
3-hydroxyacyl-CoA dehydratase (3-hydroxyoctanoyl-CoA) | (S)-3-Hydroxyoctanoyl-CoA ⇌ H2O + Trans-Oct-2-enoyl-CoA | cytosol | 4.2.1.74 | WP_042045162.1 or WP_042045857.1 or WP_042046328.1 or WP_042047437.1 | -
Acyl-CoA dehydrogenase (dodecanoyl-CoA) | Dodecanoyl-CoA (n-C12:0CoA) + FAD → Trans-Dodec-2-enoyl-CoA + FADH2 | cytosol | 1.3.99.3 | WP_042044737.1 or WP_042045632.1 | -
3-hydroxyacyl-CoA dehydratase (3-hydroxydodecanoyl-CoA) | (S)-3-Hydroxydodecanoyl-CoA ⇌ Trans-Dodec-2-enoyl-CoA + H2O | cytosol | 4.2.1.74 | WP_042045857.1 or WP_042046328.1 or WP_042047437.1 | -
Acyl-CoA dehydrogenase (tetradecanoyl-CoA) | FAD + Tetradecanoyl-CoA (n-C14:0CoA) ⇌ FADH2 + Trans-Tetradec-2-enoyl-CoA | cytosol | 1.3.99.3 | WP_042044737.1 or WP_042045632.1 | -
3-cis-2-trans-enoyl-CoA isomerase | Tetradecenoyl-CoA (n-C14:1CoA) ⇌ Trans-Tetradec-2-enoyl-CoA | cytosol | 5.3.3.8 | WP_042045857.1 or WP_042046328.1 or WP_042048200.1 | -
3-hydroxyacyl-CoA dehydratase (3-hydroxytetradecanoyl-CoA) | (S)-3-Hydroxytetradecanoyl-CoA ⇌ H2O + Trans-Tetradec-2-enoyl-CoA | cytosol | 4.2.1.74 | WP_042045162.1 or WP_042045857.1 or WP_042046328.1 or WP_042047437.1 | -
Acyl-CoA dehydrogenase (octadecanoyl-CoA) | FAD + Stearoyl-CoA (n-C18:0CoA) ⇌ FADH2 + Trans-Octadec-2-enoyl-CoA | cytosol | - | WP_042044737.1 | -
3-cis-2-trans-enoyl-CoA isomerase | Octadecenoyl-CoA (n-C18:1CoA) ⇌ Trans-Octadec-2-enoyl-CoA | cytosol | 5.3.3.8 | WP_042045857.1 or WP_042046328.1 or WP_042048200.1 | -
3-hydroxyacyl-CoA dehydratase (3-hydroxyoctadecanoyl-CoA) | (S)-3-Hydroxyoctadecanoyl-CoA ⇌ H2O + Trans-Octadec-2-enoyl-CoA | cytosol | 4.2.1.134 | WP_042045857.1 or WP_042046328.1 or WP_042047437.1 | -
3-cis-2-trans-enoyl-CoA isomerase | Hexadecenoyl-CoA (n-C16:1CoA) ⇌ Trans-Hexadec-2-enoyl-CoA | cytosol | 5.3.3.8 | WP_042045857.1 or WP_042046328.1 or WP_042048200.1 | -
Acyl-CoA dehydrogenase (hexadecanoyl-CoA) | FAD + Palmitoyl-CoA (n-C16:0CoA) ⇌ FADH2 + Trans-Hexadec-2-enoyl-CoA | cytosol | 1.3.99.3 | WP_042044737.1 or WP_042045632.1 | -
3-hydroxyacyl-CoA dehydratase (3-hydroxyhexadecanoyl-CoA) | (S)-3-Hydroxyhexadecanoyl-CoA ⇌ H2O + Trans-Hexadec-2-enoyl-CoA | cytosol | 4.2.1.74 | WP_042045162.1 or WP_042045857.1 or WP_042046328.1 or WP_042047437.1 | -
Phosphatidic acid synthase (Ecoli) | Glycerol 3-phosphate + 0.14 Cis-hexadec-9-enoyl-[acyl-carrier protein] (n-C16:1) + 0.04 Myristoyl-ACP (n-C14:0ACP) + Cis-octadec-11-enoyl-[acyl-carrier protein] (n-C18:1) + 0.72 Palmitoyl-ACP (n-C16:0ACP) + 0.1 Cis-tetradec-7-enoyl-[acyl-carrier protein] (n-C14:1) → 2 Acyl carrier protein + 0.02 Phosphatidate (E.coli) | cytosol | - | WP_042044597.1 and WP_042047926.1 | -
Acetyl-CoA ACP transacylase | Acyl carrier protein + Acetyl-CoA ⇌ Acetyl-ACP + CoA | cytosol | 2.3.1.86 | WP_042045190.1 or WP_042046662.1 or WP_042048421.1 or WP_042049067.1 or (WP_005352645.1 and WP_042048421.1) | -
Beta-ketoacyl-ACP synthase | Acetyl-ACP + H+ + Malonyl-[acyl-carrier protein] → Acyl carrier protein + Acetoacetyl-ACP + CO2 | cytosol | 2.3.1.86 | WP_042045190.1 or WP_042046662.1 or WP_042048426.1 or WP_042049067.1 | -
Malonyl-CoA-ACP transacylase | Acyl carrier protein + Malonyl-CoA ⇌ CoA + Malonyl-[acyl-carrier protein] | cytosol | 2.3.1.86 | WP_042048422.1 or (WP_005352645.1 and WP_042048422.1) | -
Beta-ketoacyl-ACP synthase (2) | Acetyl-CoA + H+ + Malonyl-[acyl-carrier protein] → Acetoacetyl-ACP + CO2 + CoA | cytosol | 2.3.1.180 | WP_042046662.1 or WP_042048421.1 or WP_042049067.1 | -
3-hydroxy-myristoyl-ACP synthesis | Dodecanoyl-ACP (n-C12:0ACP) + 2 H+ + Malonyl-[acyl-carrier protein] + NADPH → (R)-3-Hydroxytetradecanoyl-[acyl-carrier protein] + Acyl carrier protein + CO2 + NADP+ | cytosol | - | (WP_042045190.1 and WP_042048424.1) or (WP_042048424.1 and WP_042048426.1) | -
Malonyl-ACP decarboxylase | H+ + Malonyl-[acyl-carrier protein] → Acetyl-ACP + CO2 | cytosol | 4.1.1.87 | WP_042045190.1 or WP_042046662.1 or WP_042049067.1 | -
CDP-Diacylglycerol synthetase (Ecoli) | CTP + H+ + 0.02 Phosphatidate (E.coli) ⇌ Diphosphate + 0.02 CDPdiacylglycerol (E coli) | cytosol | - | WP_042048116.1 | -
Phosphatidylglycerol synthase (Ecoli) | Glycerol 3-phosphate + 0.02 CDPdiacylglycerol (E coli) ⇌ CMP + H+ + 0.02 Phosphatidylglycerophosphate (Ecoli) | cytosol | - | WP_042045253.1 | -
Phosphatidylglycerol phosphate phosphatase (Ecoli) | H2O + 0.02 Phosphatidylglycerophosphate (Ecoli) → Phosphate + 0.02 Phosphatidylglycerol (Ecoli) | cytosol | 3.1.3.27 | WP_042046628.1 or WP_042047336.1 | -
Phosphatidylserine syntase (Ecoli) | L-Serine + 0.02 CDPdiacylglycerol (E coli) ⇌ CMP + H+ + 0.02 Phosphatidylserine (Ecoli) | cytosol | - | WP_042047091.1 | -
Phosphatidylserine decarboxylase (Ecoli) | H+ + 0.02 Phosphatidylserine (Ecoli) → CO2 + 0.02 Phosphatidylethanolamine (ecoli) | cytosol | 4.1.1.65 | WP_042044968.1 | -
Acetyl-CoA C-acetyltransferase | 2 Acetyl-CoA ⇌ Acetoacetyl-CoA + CoA | cytosol | 2.3.1.9 | WP_042045855.1 or WP_042047438.1 | -
3-hydroxyacyl-CoA dehydrogenase (acetoacetyl-CoA) | Acetoacetyl-CoA + H+ + NADH ⇌ (S)-3-Hydroxybutanoyl-CoA + NAD+ | cytosol | 1.1.1.35 | WP_042045857.1 or WP_042047437.1 | -
3-hydroxyacyl-CoA dehydrogenase (acetoacetyl-CoA) | (S)-3-Hydroxybutanoyl-CoA + NAD+ → Acetoacetyl-CoA + H+ + NADH | cytosol | 1.1.1.35 | WP_042045857.1 or WP_042047437.1 or WP_042048200.1 or WP_084214866.1 | -
3-ketoacyl-CoA thiolase | Acetoacetyl-CoA + CoA → 2 Acetyl-CoA | cytosol | 2.3.1.9 | WP_042045186.1 or WP_042045855.1 or WP_042047438.1 | -
Acetyl-CoA C-acyltransferase (butanoyl-CoA) (r) | Acetyl-CoA + Butanoyl-CoA ⇌ 3-Oxohexanoyl-CoA + CoA | cytosol | 2.3.1.9 | WP_042045855.1 or WP_042047438.1 | -
3-hydroxyacyl-CoA dehydrogenase (3-oxohexanoyl-CoA) | 3-Oxohexanoyl-CoA + H+ + NADH ⇌ (S)-3-Hydroxyhexanoyl-CoA + NAD+ | cytosol | 1.1.1.35 | WP_042045857.1 or WP_042047437.1 | -
3-hydroxyacyl-CoA dehydrogenase (3-oxohexanoyl-CoA) | (S)-3-Hydroxyhexanoyl-CoA + NAD+ → 3-Oxohexanoyl-CoA + H+ + NADH | cytosol | 1.1.1.35 | WP_042045857.1 or WP_042047437.1 or WP_042048200.1 or WP_084214866.1 | -
Acetyl-CoA C-acyltransferase (hexanoyl-CoA) (r) | Acetyl-CoA + Hexanoyl-CoA (n-C6:0CoA) ⇌ 3-Oxooctanoyl-CoA + CoA | cytosol | 2.3.1.9 | WP_042045855.1 or WP_042047438.1 | -
3-hydroxyacyl-CoA dehydrogenase (3-oxooctanoyl-CoA) | 3-Oxooctanoyl-CoA + H+ + NADH ⇌ (S)-3-Hydroxyoctanoyl-CoA + NAD+ | cytosol | 1.1.1.35 | WP_042045857.1 or WP_042047437.1 | -
3-hydroxyacyl-CoA dehydrogenase (3-oxooctanoyl-CoA) | (S)-3-Hydroxyoctanoyl-CoA + NAD+ → 3-Oxooctanoyl-CoA + H+ + NADH | cytosol | 1.1.1.35 | WP_042045857.1 or WP_042047437.1 or WP_042048200.1 or WP_084214866.1 | -
Acetyl-CoA C-acyltransferase (octanoyl-CoA) (r) | Acetyl-CoA + Octanoyl-CoA (n-C8:0CoA) ⇌ 3-Oxodecanoyl-CoA + CoA | cytosol | 2.3.1.9 | WP_042045855.1 or WP_042047438.1 | -
3-hydroxyacyl-CoA dehydrogenase (3-oxodecanoyl-CoA) | 3-Oxodecanoyl-CoA + H+ + NADH ⇌ (S)-3-Hydroxydecanoyl-CoA + NAD+ | cytosol | 1.1.1.35 | WP_042045857.1 or WP_042047437.1 | -
3-hydroxyacyl-CoA dehydratase (3-hydroxydecanoyl-CoA) | (S)-3-Hydroxydecanoyl-CoA ⇌ Trans-Dec-2-enoyl-CoA + H2O | cytosol | 4.2.1.74 | WP_042045162.1 or WP_042045857.1 or WP_042046328.1 or WP_042047437.1 | -
Acyl-CoA dehydrogenase (decanoyl-CoA) | Decanoyl-CoA (n-C10:0CoA) + FAD ⇌ Trans-Dec-2-enoyl-CoA + FADH2 | cytosol | 1.3.99.3 | WP_042044737.1 or WP_042045632.1 | -
3-hydroxyacyl-CoA dehydrogenase (3-oxodecanoyl-CoA) | (S)-3-Hydroxydecanoyl-CoA + NAD+ → 3-Oxodecanoyl-CoA + H+ + NADH | cytosol | 1.1.1.35 | WP_042045857.1 or WP_042047437.1 or WP_042048200.1 or WP_084214866.1 | -
Acetyl-CoA C-acyltransferase (dodecanoyl-CoA) (r) | Acetyl-CoA + Dodecanoyl-CoA (n-C12:0CoA) ⇌ 3-Oxotetradecanoyl-CoA + CoA | cytosol | 2.3.1.9 | WP_042045855.1 or WP_042047438.1 | -
3-hydroxyacyl-CoA dehydrogenase (3-oxotetradecanoyl-CoA) | 3-Oxotetradecanoyl-CoA + H+ + NADH ⇌ (S)-3-Hydroxytetradecanoyl-CoA + NAD+ | cytosol | 1.1.1.35 | WP_042045857.1 or WP_042047437.1 | -
3-hydroxyacyl-CoA dehydrogenase (3-oxotetradecanoyl-CoA) | (S)-3-Hydroxytetradecanoyl-CoA + NAD+ → 3-Oxotetradecanoyl-CoA + H+ + NADH | cytosol | 1.1.1.35 | WP_042045857.1 or WP_042047437.1 or WP_042048200.1 or WP_084214866.1 | -
Acetyl-CoA C-acyltransferase (tetradecanoyl-CoA) (r) | Acetyl-CoA + Tetradecanoyl-CoA (n-C14:0CoA) ⇌ 3-Oxohexadecanoyl-CoA + CoA | cytosol | 2.3.1.9 | WP_042045855.1 or WP_042047438.1 | -
3-hydroxyacyl-CoA dehydrogenase (3-oxohexadecanoyl-CoA) | 3-Oxohexadecanoyl-CoA + H+ + NADH ⇌ (S)-3-Hydroxyhexadecanoyl-CoA + NAD+ | cytosol | 1.1.1.35 | WP_042045857.1 or WP_042047437.1 | -
3-hydroxyacyl-CoA dehydrogenase (3-oxohexadecanoyl-CoA) | (S)-3-Hydroxyhexadecanoyl-CoA + NAD+ → 3-Oxohexadecanoyl-CoA + H+ + NADH | cytosol | 1.1.1.35 | WP_042045857.1 or WP_042047437.1 or WP_042048200.1 or WP_084214866.1 | -
Acetyl-CoA acyltransferase (hexadecanoyl-CoA), (r) | 3-Oxooctadecanoyl-CoA + CoA ⇌ Acetyl-CoA + Palmitoyl-CoA (n-C16:0CoA) | cytosol | - | WP_042045855.1 or WP_042047438.1 | -
Acetyl-CoA carboxylase | Acetyl-CoA + ATP + Bicarbonate → ADP + H+ + Malonyl-CoA + Phosphate | cytosol | 6.4.1.2 | WP_042047329.1 and WP_042048129.1 and WP_042048243.1 and WP_042048244.1 | -
Acetyl-CoA C-acyltransferase (decanoyl-CoA) (r) | 3-Oxododecanoyl-CoA + CoA → Acetyl-CoA + Decanoyl-CoA (n-C10:0CoA) | cytosol | 2.3.1.9 | WP_042045855.1 or WP_042047438.1 | -
3-hydroxyacyl-CoA dehydrogenase (3-oxododecanoyl-CoA) | 3-Oxododecanoyl-CoA + H+ + NADH ⇌ (S)-3-Hydroxydodecanoyl-CoA + NAD+ | cytosol | 1.1.1.35 | WP_042045857.1 or WP_042047437.1 | -
3-hydroxyacyl-CoA dehydrogenase (3-oxododecanoyl-CoA) | (S)-3-Hydroxydodecanoyl-CoA + NAD+ → 3-Oxododecanoyl-CoA + H+ + NADH | cytosol | 1.1.1.35 | WP_042045857.1 or WP_042047437.1 or WP_042048200.1 or WP_084214866.1 | -
3-hydroxyacyl-CoA dehydrogenase (3-oxooctadecanoyl-CoA), peroxisomal | 3-Oxooctadecanoyl-CoA + H+ + NADH ⇌ (S)-3-Hydroxyoctadecanoyl-CoA + NAD+ | cytosol | 1.1.1.35 | WP_042045857.1 or WP_042047437.1 | -
3-hydroxyacyl-CoA dehydrogenase (3-oxooctadecanoyl-CoA) | (S)-3-Hydroxyoctadecanoyl-CoA + NAD+ → 3-Oxooctadecanoyl-CoA + H+ + NADH | cytosol | 1.1.1.35 | WP_042045857.1 or WP_042047437.1 or WP_042048200.1 | -

Genes: WP_042045855.1, WP_042047438.1, WP_042047329.1, WP_042048129.1, WP_042048243.1, WP_042048244.1, WP_042044737.1, WP_042045155.1, WP_042045632.1, WP_042045190.1, WP_042046662.1, WP_042048421.1, WP_042049067.1, WP_005352645.1, WP_042045857.1, WP_042046328.1, WP_042048200.1, WP_042048116.1, WP_042047437.1, WP_042045162.1, WP_084214866.1, WP_042048426.1, WP_042048424.1, WP_042045186.1, WP_042048422.1, WP_042044597.1, WP_042047926.1, WP_042046628.1, WP_042047336.1, WP_042045253.1, WP_042044968.1, WP_042047091.1

Subsystem: Membrane Lipid Metabolism